Organism: Novosphingobium umbonatum. Proteins placed by automatic annotation (unreviewed entries).

Other members. Genes: EOE18_07950 (A0A3S2Y8F1)

Pathway: L-arabinan degradation (glycan metabolism) in Novosphingobium umbonatum.
